UDP-alpha-D-glucuronate biosynthesis in Dromaius novaehollandiae

Class: Nucleotide-sugar biosynthesis. Proteins placed by automatic annotation (unreviewed entries).

Sub-pathway: UDP-alpha-D-glucuronate from UDP-alpha-D-glucose
Step 1 of 1: UDP-glucose 6-dehydrogenase (EC 1.1.1.22). Genes: LOC112986309 (A0A8C4JIK7), ENSDNVG00000007890.1 (A0A8C4JT36)
  UDP-alpha-D-glucose + 2 NAD(+) + H2O = UDP-alpha-D-glucuronate + 2 NADH + 3 H(+) [RHEA:23596]
